A KEGG organism pathway
Organism: Halorientalis sp. IM1011 (Prokaryotes > Archaea > Methanobacteriota > Halorientalis)
Genes are placed on KEGG's reference pathway by orthology. The organism may not use every step.

Reactions:
  1,3,4,6-Tetrachloro-1,4-cyclohexadiene => 2,4,5-Trichloro-2,5-cyclohexadiene-1-ol. 1,3,4,6-Tetrachloro-1,4-cyclohexadiene + H2O <=> 2,4,5-Trichloro-2,5-cyclohexadiene-1-ol + Hydrochloric acid (R05369, EC 3.8.1.5). Catalysed by haloalkane dehalogenase: BV210_00625.
  2,4,5-Trichloro-2,5-cyclohexadiene-1-ol => 2,5-Dichloro-2,5-cyclohexadiene-1,4-diol. 2,4,5-Trichloro-2,5-cyclohexadiene-1-ol + H2O <=> 2,5-Dichloro-2,5-cyclohexadiene-1,4-diol + Hydrochloric acid (R05370, EC 3.8.1.5). Catalysed by haloalkane dehalogenase: BV210_00625.
  Chloroacetic acid => Glycolate. Chloroacetic acid + H2O <=> Glycolate + Hydrochloric acid (R05287, EC 3.8.1.2). Catalysed by 2-haloacid dehalogenase: BV210_07725.
  4-Chlorocatechol => 5-Chloro-2-hydroxymuconic semialdehyde. 4-Chlorocatechol + Oxygen <=> 5-Chloro-2-hydroxymuconic semialdehyde (R05406, EC 1.13.11.2). Catalysed by catechol 2,3-dioxygenase: BV210_03795.
  beta-1,2,3,4,5,6-Hexachlorocyclohexane => beta-2,3,4,5,6-Pentachlorocyclohexanol. beta-1,2,3,4,5,6-Hexachlorocyclohexane + H2O <=> beta-2,3,4,5,6-Pentachlorocyclohexanol + Hydrochloric acid (R07669, EC 3.8.1.5). Catalysed by haloalkane dehalogenase: BV210_00625.
  beta-2,3,4,5,6-Pentachlorocyclohexanol => beta-2,3,5,6-Tetrachloro-1,4-cyclohexanediol. beta-2,3,4,5,6-Pentachlorocyclohexanol + H2O <=> beta-2,3,5,6-Tetrachloro-1,4-cyclohexanediol + Hydrochloric acid (R07670, EC 3.8.1.5). Catalysed by haloalkane dehalogenase: BV210_00625.

This pathway is Chlorocyclohexane and chlorobenzene degradation - Halorientalis sp. IM1011.
KEGG pathway hali00361
Class: Metabolism > Xenobiotics biodegradation and metabolism
